Glycerolipid metabolism - Polaribacter batillariae
KEGG pathway pbat00561
Organism: Polaribacter batillariae (Prokaryotes > Bacteria > Bacteroidota > Polaribacter)
Projected from a reference pathway through KEGG orthologs, so not all of it need apply to this organism.
Class: Metabolism > Lipid metabolism

Reactions
- 1-Acyl-sn-glycerol 3-phosphate => Phosphatidate. Phosphatidate + CoA <=> 1-Acyl-sn-glycerol 3-phosphate + Acyl-CoA (R02241, EC 2.3.1.51). Catalysed by 1-acyl-sn-glycerol-3-phosphate acyltransferase: JL193_10680, JL193_07440.
- Glycerol => sn-Glycerol 3-phosphate. ATP + Glycerol <=> ADP + sn-Glycerol 3-phosphate (R00847, EC 2.7.1.30). Catalysed by glycerol kinase: glpK (JL193_05135).
- 1,2-Diacyl-sn-glycerol => Phosphatidate. ATP + 1,2-Diacyl-sn-glycerol <=> ADP + Phosphatidate (R02240, EC 2.7.1.107). Catalysed by diacylglycerol kinase (ATP): JL193_03235.
